Cysteine biosynthesis in Wolinella succinogenes DSM 1740

Genome GCF_000196135.1 (Campylobacterota); 7 of 8 orthologous groups present.

- CysN, Sulfate adenylyltransferase large subunit (COG2895; EC 2.7.7.4): WS_RS04850 (WP_011138904.1, 459 aa)
  sulfate + ATP + H(+) = adenosine 5'-phosphosulfate + diphosphate
- MET3, Sulfate adenylyltransferase small subunit (COG2046; EC 2.7.7.4): WS_RS09110 (WP_011139727.1, 396 aa)
  sulfate + ATP + H(+) = adenosine 5'-phosphosulfate + diphosphate
- CysC, Adenylylsulfate kinase (COG0529; EC 2.7.1.25): WS_RS10280 (WP_011139955.1, 179 aa)
  adenosine 5'-phosphosulfate + ATP = 3'-phosphoadenylyl sulfate + ADP + H(+)
- CysH, Phosphoadenylyl sulfate (PAPS) reductase (COG0175; EC 1.8.4.8): WS_RS04855 (WP_011138905.1, 292 aa), WS_RS04860 (WP_011138906.1, 227 aa)
  [thioredoxin]-disulfide + sulfite + adenosine 3',5'-bisphosphate + 2 H(+) = [thioredoxin]-dithiol + 3'-phosphoadenylyl sulfate
- CysI, Sulfite reductase beta subunit (hemoprotein) (COG0155; EC 1.8.1.2): WS_RS04830 (WP_011138900.1, 764 aa)
  hydrogen sulfide + 3 NADP(+) + 3 H2O = sulfite + 3 NADPH + 4 H(+)
- CysE, Serine acetyltransferase (COG1045; EC 2.3.1.30): WS_RS00190 (WP_011138010.1, 203 aa), WS_RS02710 (WP_011138487.1, 237 aa)
  L-serine + acetyl-CoA = O-acetyl-L-serine + CoA
- CysK, Cysteine synthase (COG0031; EC 2.5.1.47): WS_RS05685 (WP_041571810.1, 308 aa)
  O-acetyl-L-serine + hydrogen sulfide = L-cysteine + acetate
Not found in this genome: CysJ (COG0369)
